Homologous recombination - Vagococcus penaei
KEGG pathway vpi03440
Organism: Vagococcus penaei (Prokaryotes > Bacteria > Bacilli > Vagococcus)
Derived from the reference map by orthology, which does not show that the pathway is active here.
Class: Genetic Information Processing > Replication and repair

[Genes]
  BW732_01745: single-stranded-DNA-specific exonuclease RecJ [K07462; EC 3.1.-.-]
  BW732_06495: single-stranded DNA-binding protein [K03111]
  BW732_06445: DNA replication/repair protein RecF [K03629]
  BW732_00980: DNA repair protein RecO [K03584]
  BW732_08905: recombination protein RecR [K06187]
  BW732_08090: recombinase RecA [K03553]
  BW732_00775: DNA polymerase I [K02335; EC 2.7.7.7]
  BW732_07105: Holliday junction branch migration protein RuvA [K03550]
  BW732_07110: Holliday junction branch migration DNA helicase RuvB [K03551; EC 5.6.2.4]
  BW732_07460: ATP-dependent DNA helicase RecG [K03655; EC 5.6.2.4]
  BW732_08010: exodeoxyribonuclease V subunit alpha [K03581; EC 3.1.11.5]
  BW732_00130: DNA polymerase III subunit alpha [K02337; EC 2.7.7.7]
  polC (BW732_02510): PolC-type DNA polymerase III [K03763; EC 2.7.7.7]
  BW732_06435: DNA polymerase III subunit beta [K02338; EC 2.7.7.7]
  BW732_08895: DNA polymerase III subunit gamma/tau [K02343; EC 2.7.7.7]
  BW732_02605: DNA polymerase III subunit delta [K02340; EC 2.7.7.7]
  BW732_08920: hypothetical protein [K02341; EC 2.7.7.7]
  BW732_04875: exonuclease [K02342; EC 2.7.7.7]
  BW732_07395: primosomal protein N' [K04066; EC 5.6.2.4]
